A KEGG organism pathway
Organism: Corynebacterium genitalium (Prokaryotes > Bacteria > Actinomycetota > Corynebacterium)
The steps and any description are KEGG's general ones. This genome's genes are matched to them by orthology.

## Reactions
Phenylpyruvate <=> L-Phenylalanine. L-Phenylalanine + 2-Oxoglutarate <=> Phenylpyruvate + L-Glutamate (R00694, EC 2.6.1.9). Catalysed by histidinol-phosphate aminotransferase: KBP53_00570, KBP53_07600.
2-Phenylacetamide => Phenylacetic acid. 2-Phenylacetamide + H2O <=> Phenylacetic acid + Ammonia (R02540, EC 3.5.1.4). Catalysed by amidase: KBP53_00770.

The pathway described above: Phenylalanine metabolism - Corynebacterium genitalium
KEGG pathway cgp00360
Class: Metabolism > Amino acid metabolism
